Tyrosine, Tryptophan, and Phenylalanine Metabolism in Gryllotalpicola ginsengisoli DSM 22003
Subsystem of EMBL GEMs Gryllotalpicola ginsengisoli DSM 22003, a genome-scale metabolic model of Gryllotalpicola ginsengisoli DSM 22003. It holds 19 reactions and 22 genes.
The model file names no subsystems; reactions are grouped by the subsystem or pathway that their identifiers have in BiGG, VMH, KEGG or MetaCyc, so a group may be only a fragment of its pathway.

1. 3-deoxy-D-arabino-heptulosonate 7-phosphate synthetase, EC 2.5.1.54
   D-Erythrose 4-phosphate + H2O + Phosphoenolpyruvate -> 2-Dehydro-3-deoxy-D-arabino-heptonate 7-phosphate + Phosphate  (cytosol)
   Genes: WP_022880625.1 or WP_081416112.1

2. 3-dehydroquinate synthase, EC 4.2.3.4
   2-Dehydro-3-deoxy-D-arabino-heptonate 7-phosphate -> 3-Dehydroquinate + Phosphate  (cytosol)
   Genes: WP_022880830.1

3. 3-dehydroquinate dehydratase, irreversible, EC 4.2.1.10
   3-Dehydroquinate -> 3-Dehydroshikimate + H2O  (cytosol)
   Genes: WP_027478960.1

4. Shikimate dehydrogenase, EC 1.1.1.282
   3-Dehydroshikimate + H+ + NADPH <-> NADP+ + Shikimate  (cytosol)
   Genes: WP_022880666.1 or WP_022880833.1

5. Shikimate kinase, EC 2.7.1.71
   ATP + Shikimate -> ADP + H+ + Shikimate 5-phosphate  (cytosol)
   Genes: WP_022880831.1

6. 3-phosphoshikimate 1-carboxyvinyltransferase, EC 2.5.1.19
   Phosphoenolpyruvate + Shikimate 5-phosphate <-> 5-O-(1-Carboxyvinyl)-3-phosphoshikimate + Phosphate  (cytosol)
   Genes: WP_022881611.1 or WP_022883088.1

7. Chorismate synthase, EC 4.2.3.5
   5-O-(1-Carboxyvinyl)-3-phosphoshikimate -> Chorismate + Phosphate  (cytosol)
   Genes: WP_022880832.1

8. Anthranilate synthase, EC 4.1.3.27
   Chorismate + L-Glutamine -> Anthranilate + L-Glutamate + H+ + Pyruvate  (cytosol)
   Genes: WP_022880802.1 or WP_081416230.1

9. Anthranilate phosphoribosyltransferase, EC 2.4.2.18
   Anthranilate + 5-Phospho-alpha-D-ribose 1-diphosphate -> Diphosphate + N-(5-Phospho-D-ribosyl)anthranilate  (cytosol)
   Genes: WP_022880665.1

10. Phosphoribosylanthranilate isomerase (irreversible), EC 5.3.1.24
   N-(5-Phospho-D-ribosyl)anthranilate -> 1-(2-Carboxyphenylamino)-1-deoxy-D-ribulose 5-phosphate  (cytosol)
   Genes: WP_022881813.1

11. Indole-3-glycerol-phosphate synthase, EC 4.1.1.48
   1-(2-Carboxyphenylamino)-1-deoxy-D-ribulose 5-phosphate + H+ -> C'-(3-Indolyl)-glycerol 3-phosphate + CO2 + H2O  (cytosol)
   Genes: WP_027478957.1

12. Tryptophan synthase (indoleglycerol phosphate), EC 4.2.1.20
   C'-(3-Indolyl)-glycerol 3-phosphate + L-Serine -> Glyceraldehyde 3-phosphate + H2O + L-Tryptophan  (cytosol)
   Genes: WP_022880797.1 and WP_027478956.1

13. Tryptophan synthase (indoleglycerol phosphate), EC 4.2.1.20
   C'-(3-Indolyl)-glycerol 3-phosphate -> Glyceraldehyde 3-phosphate + Indole  (cytosol)
   Genes: WP_022880797.1 and WP_027478956.1

14. Tryptophan synthase (indole), EC 4.2.1.20
   Indole + L-Serine -> H2O + L-Tryptophan  (cytosol)
   Genes: WP_022880797.1 and WP_027478956.1

15. Phenylalanine transaminase, EC 2.6.1.9
   2-Oxoglutarate + L-Phenylalanine <-> L-Glutamate + Phenylpyruvate  (cytosol)
   Genes: WP_022880963.1 or WP_022881322.1 or WP_022882432.1

16. Tyrosine transaminase, EC 2.6.1.1, 2.6.1.5, 2.6.1.57
   2-Oxoglutarate + L-Tyrosine <-> 3-(4-Hydroxyphenyl)pyruvate + L-Glutamate  (cytosol)
   Genes: WP_022880963.1 or WP_022881322.1 or WP_022882432.1

17. Chorismate mutase, EC 5.4.99.5
   Chorismate -> Prephenate  (cytosol)
   Genes: WP_022882075.1

18. Prephenate dehydrogenase, EC 1.3.1.12
   NAD+ + Prephenate -> 3-(4-Hydroxyphenyl)pyruvate + CO2 + NADH  (cytosol)
   Genes: WP_022882075.1 or WP_022883088.1

19. Prephenate dehydratase, EC 4.2.1.91
   H+ + Prephenate -> CO2 + H2O + Phenylpyruvate  (cytosol)
   Genes: WP_022882336.1

Genes: WP_022880665.1, WP_022880802.1, WP_081416230.1, WP_022882075.1, WP_022880832.1, WP_022880625.1, WP_081416112.1, WP_022880830.1, WP_027478960.1, WP_027478957.1, WP_022880963.1, WP_022881322.1, WP_022882432.1, WP_022883088.1, WP_022882336.1, WP_022881813.1, WP_022881611.1, WP_022880666.1, WP_022880833.1, WP_022880831.1, WP_022880797.1, WP_027478956.1